Gut microbiome atlas model msp_0188, a genome-scale metabolic model of Erysipelatoclostridium sp1 (metagenomic species pangenome msp_0188): subsystems with one or two reactions
The model file names no subsystems; reactions are grouped by the subsystem or pathway that their identifiers have in BiGG, VMH, KEGG or MetaCyc, so a group may be only a fragment of its pathway.

(aminomethyl)phosphonate degradation
- H2O + PPi → 2 Phosphate + 2 H+ in the cytosol. Pyrophosphate phosphohydrolase (EC 3.6.1.1), no gene assigned.

pyruvate fermentation to acetate and lactate I
- NAD + CoA + Pyruvate → NADH + CO2 + Acetyl-CoA in the cytosol. pyruvate:NAD+ 2-oxidoreductase (CoA-acetylating) (EC 1.2.4.1, 1.8.1.4, 2.3.1.12, 1.2.1.51), no gene assigned.

superoxide radicals degradation
- 2 O2- → O2 + H2O2 in the cytosol. Superoxide:superoxide oxidoreductase (EC 1.15.1.1), no gene assigned.

glucose and glucose-1-phosphate degradation
- H2O + Glucose-1-phosphate → Phosphate + D-Glucose + H+ in the cytosol. D-Glucose-1-phosphate phosphohydrolase (EC 3.1.3.10), no gene assigned.

D-Alanine metabolism
- L-Alanine ⇌ D-Alanine in the cytosol. L-Alanine racemase (EC 5.1.1.1), no gene assigned.
- ATP + 2 D-Alanine → ADP + Phosphate + H+ + Ala-Ala in the cytosol. D-AlanineD-Alanine ligase (ADP-forming) (EC 6.3.2.4), no gene assigned.

Lysine degradation
- L-Lysine + H+ → CO2 + Cadaverine in the cytosol. L-Lysine carboxy-lyase (EC 4.1.1.18), no gene assigned.
- Glycine + 4-Trimethylammoniobutanal ⇌ 3-Hydroxy-N6,N6,N6-trimethyl-L-lysine in the cytosol. 5,10-Methylenetetrahydrofolate:glycine hydroxymethyltransferase (EC 2.1.2.1, 4.1.2.-), no gene assigned.

S-methyl-5-thio-alpha-D-ribose 1-phosphate degradation II
- MTTL + O-Acetyl-L-homoserine → Acetate + L-Methionine + H+ in the cytosol. O-Acetyl-L-homoserine acetate-lyase (adding methanethiol) (EC 2.5.1.49, 4.2.99.10), no gene assigned.

trehalose biosynthesis I
- UDP-glucose + D-glucose-6-phosphate ⇌ UDP + Trehalose 6-phosphate in the cytosol. UDPglucose:D-glucose-6-phosphate 1-alpha-D-glucosyltransferase (EC 2.4.1.15), no gene assigned.

glycerol degradation V
- Phosphoenolpyruvate + Glycerone → Pyruvate + Glycerone-phosphate in the cytosol. Phosphoenolpyruvate:glycerone phosphotransferase (EC 2.7.1.121), no gene assigned.

choline-O-sulfate degradation
- H2O + Choline sulfate → Sulfate + H+ + Choline in the cytosol. Choline sulfate sulfohydrolase (EC 3.1.6.6), no gene assigned.

Carbon fixation in photosynthetic organisms
- D-fructose-6-phosphate + Glyceraldehyde3-phosphate ⇌ D-Xylulose5-phosphate + D-Erythrose4-phosphate in the cytosol. D-Fructose 6-phosphate:D-glyceraldehyde-3-phosphate glycolaldehyde (EC 2.2.1.1), no gene assigned.
- Sedoheptulose 1,7-bisphosphate ⇌ Glycerone-phosphate + D-Erythrose4-phosphate in the cytosol. Sedoheptulose 1,7-bisphosphate D-glyceraldehyde-3-phosphate-lyase (EC 4.1.2.13), no gene assigned.

Fatty acid elongation
- CoA + 3-Oxohexanoyl-CoA → Acetyl-CoA + Butyryl-CoA in the cytosol. Acetyl-CoA:acetyl-CoA C-acetyltransferase (EC 2.3.1.9, 2.3.1.16), no gene assigned.
- NADPH + H+ + 3-Oxoacyl-CoA → NADP + (R)-3-Hydroxyacyl-CoA in the cytosol. (3R)-3-Hydroxyacyl-CoA:NADP+ oxidoreductase (EC 1.1.1.36), no gene assigned.

Biosynthesis of siderophore group nonribosomal peptides
- NAD + 2,3-Dihydroxy-2,3-dihydrobenzoate → NADH + H+ + 2,3-Dihydroxybenzoate in the cytosol. 2,3-dihydro-2,3-dihydroxybenzoate:NAD+ oxidoreductase (EC 1.3.1.28), no gene assigned.

superpathway of (Kdo)2-lipid A biosynthesis
- D-Arabinose5-phosphate ⇌ D-Ribulose5-phosphate in the cytosol. D-Arabinose-5-phosphate ketol-isomerase (EC 5.3.1.13), no gene assigned.

succinoglycan biosynthesis
- UDP-galactose + Undecaprenylphosphate ⇌ UMP + alpha-D-Galactosyl-diphosphoundecaprenol in the cytosol. UDP galactose:undecaprenyl-phosphate galactose phosphotransferase (EC 2.7.8.6), no gene assigned.

L-idonate degradation
- NADH + H+ + 5-Dehydrogluconate → NAD + GLCN in the cytosol. D-Gluconate:NAD+ 5-oxidoreductase (EC 1.1.1.69), no gene assigned.
- NADPH + H+ + 5-Dehydrogluconate → NADP + GLCN in the cytosol. D-Gluconate:NADP+ 5-oxidoreductase (EC 1.1.1.69), no gene assigned.

sedoheptulose bisphosphate bypass
- ATP + Sedoheptulose7-phosphate → ADP + Sedoheptulose 1,7-bisphosphate in the cytosol. ATP:Sedoheptulose 7-phosphate 1-phosphotransferase (EC 2.7.1.11), no gene assigned.

Caprolactam degradation
- NADH + H+ + Cyclohexanone → NAD + Hexalin in the cytosol. cyclohexanol:NAD+ oxidoreductase (EC 1.1.1.90, 1.1.1.245), no gene assigned.
- FADH2 + 5-Carboxy-2-pentenoyl-CoA → FAD + Adipyl-CoA in the cytosol. dicarboxylate acyl-coa dehydrogenase (c6:0) (EC 1.3.99.-), no gene assigned.

L-lysine biosynthesis I
- Pyruvate + L-Aspartate4-semialdehyde → 2 H2O + H+ + Dihydrodipicolinate in the cytosol. L-Aspartate-4-semialdehyde hydro-lyase (adding pyruvate and (EC 4.2.1.52), no gene assigned.

Cyanoamino acid metabolism
- H2O + (R)-Amygdalin → D-Glucose + (R)-Prunasin in the cytosol. amygdalin beta-glucosidase (EC 3.2.1.117), no gene assigned.
- H2O + (R)-Prunasin → D-Glucose + Mandelonitrile in the cytosol. (R)-Prunasin beta-D-glucohydrolase (EC 3.2.1.118), no gene assigned.

Tyrosine metabolism
- ATP + CoA + H+ + 4-Hydroxyphenylacetate → PPi + AMP + 4-Hydroxyphenylacetyl-CoA in the cytosol. 4-Hydroxyphenylacetate:CoA ligase (AMP-forming) (EC 6.2.1.30, 6.2.1.-), no gene assigned.
- NADH + H+ + 3,4-Dihydroxymandelaldehyde → NAD + 3,4-Dihydroxyphenylethyleneglycol in the cytosol. 3,4-Dihydroxyphenylethyleneglycol:NAD+ oxidoreductase (EC 1.1.1.1), no gene assigned.

phenylmercury acetate degradation
- NADP + Hg → NADPH + H+ + Hg2+ in the cytosol. Hg:NADP+ oxidoreductase (EC 1.16.1.1), no gene assigned.

methylglyoxal degradation VI
- NADH + H+ + D-Lactaldehyde → NAD + (R)-1,2-Propanediol in the cytosol. (R)-Propane-1,2-diol:NAD+ oxidoreductase (EC 1.1.1.77), no gene assigned.

L-asparagine degradation III (mammalian)
- H2O + N4-(Acetyl-beta-D-glucosaminyl)asparagine ⇌ L-Aspartate + H+ + N-Acetyl-beta-D-glucosaminylamine in the cytosol. N4-(beta-N-Acetyl-D-glucosaminyl)-L-asparagine amidohydrolase (EC 3.5.1.26), no gene assigned.

superpathway of seleno-compound metabolism
- O-Acetyl-L-serine + Selenide ⇌ Acetate + H+ + Selenocysteine in the cytosol. O3-Acetyl-L-serine acetate-lyase (adding hydrogen sulfide) (EC 2.5.1.47), no gene assigned.

C5-Branched dibasic acid metabolism
- L-threo-3-Methylaspartate ⇌ NH3 + Mesaconate in the cytosol. L-threo-3-Methylaspartate ammonia-lyase (EC 4.3.1.2), no gene assigned.

4-hydroxymandelate degradation
- (S)-4-Hydroxymandelate ⇌ (R)-4-Hydroxymandelate in the cytosol. (S)-4-Hydroxymandelate racemase (EC 5.1.2.2), no gene assigned.

D-Arginine and D-ornithine metabolism
- H2O + NADP + 2,4-Diaminopentanoate ⇌ NADPH + NH3 + H+ + 2-Amino-4-oxopentanoate in the cytosol. D-threo-2,4-diaminopentanoate:NADP+ oxidoreductase(phosphorylating) (EC 1.2.1.12, 1.4.1.12), no gene assigned.

Steroid biosynthesis
- S-Adenosyl-L-methionine + Zymosterol → S-Adenosyl-homocysteine + H+ + Fecosterol in the cytosol. S-Adenosyl-L-methionine:zymosterol C-methyltransferase (EC 2.1.1.41), no gene assigned.
- S-Adenosyl-L-methionine + Cycloartenol → S-Adenosyl-homocysteine + H+ + 24-Methylenecycloartanol in the cytosol. rxn07312 (EC 2.1.1.41), no gene assigned.

lactose degradation II
- H2O + 3-Ketolactose → beta-D-Glucose + 3-Keto-beta-D-galactose in the cytosol. 3-Ketolactose galactohydrolase (EC 3.2.1.23), no gene assigned.

Phenylpropanoid biosynthesis
- H2O + beta-D-Glucosyl-2-coumarinate → D-Glucose + 2-Coumarinate in the cytosol. beta-D-Glucosyl-2-coumarinate glucohydrolase (EC 3.2.1.21), no gene assigned.
- S-Adenosyl-L-methionine + 5-Hydroxyferuloyl-CoA ⇌ S-Adenosyl-homocysteine + H+ + Sinapoyl-CoA in the cytosol. S-adenosyl-L-methionine:caffeoyl-CoA 3-O-methyltransferase (EC 2.1.1.104), no gene assigned.

Chlorocyclohexane and chlorobenzene degradation
- NAD + 2,5-Dichloro-2,5-cyclohexadiene-1,4-diol → NADH + H+ + 2,5-Dichlorohydroquinone in the cytosol. 2,5-dichloro-2,5-cyclohexadiene-1,4-diol:NAD+ oxidoreductase (EC 1.3.1.-), no gene assigned.
- H2O + Chloroacetic acid ⇌ H+ + Cl- + Glycolate in the cytosol. Chloroacetic acid halidohydrolase (EC 3.8.1.2, 3.8.1.3), no gene assigned.

Styrene degradation
- Acetate + Lactoyl-CoA ⇌ Acetyl-CoA + L-Lactate in the cytosol. rxn03798 (EC 2.8.3.1), no gene assigned.
- H2O + Acrylamide → NH3 + Acrylate in the cytosol. AMID5 (EC 3.5.1.4), no gene assigned.

poly(ribitol phosphate) wall teichoic acid biosynthesis I (B. subtilis)
- UDP-N-acetyl-D-mannosamine + Undecaprenyl diphospho N-acetyl-glucosamine ⇌ UDP + N-Acetyl-beta-D-mannosaminyl-1,4-N-acetyl-D- glucosaminyldiphosphoundecaprenol in the cytosol. UDP-N-acetyl-D-mannosamine:N-acetyl-beta-D- (EC 2.4.1.187), no gene assigned.

acetyl-CoA fermentation to butanoate II
- NADPH + H+ + Acetoacetyl-CoA → NADP + 3-Hydroxybutanoyl-CoA in the cytosol. (S)-3-Hydroxybutanoyl-CoA:NADP+ oxidoreductase (EC 1.1.1.157), no gene assigned.

Butirosin and neomycin biosynthesis
- NADH + FMN + H+ → NAD + FMNH2 in the cytosol. FMNH2:NAD+ oxidoreductase (EC 1.5.1.29), no gene assigned.
- NADPH + FMN + H+ → NADP + FMNH2 in the cytosol. FMNH2:NADP+ oxidoreductase (EC 1.5.1.29), no gene assigned.

Biosynthesis of ansamycins
- ribose-5-phosphate + Aminofructose 6-phosphate → Sedoheptulose7-phosphate + Iminoerythrose 4-phosphate in the cytosol. sedoheptulose-7-phosphate:D-glyceraldehyde-3-phosphate (EC 2.2.1.1), no gene assigned.

Biosynthesis of vancomycin group antibiotics
- H+ + Pyridoxamine phosphate + dTDP 1-ester with (6R)-5,6-dihydro-4-hydroxy-6-methyl-5-oxo-2H-pyran ⇌ Pyridoxal phosphate + dTDP-3-amino-2,3,6-trideoxy-D-threo-hexopyranos-4-ulose in the cytosol. rxn04480, no gene assigned.
- FMN + (S)-4-Hydroxymandelate → FMNH2 + 4-Hydroxybenzoylformate in the cytosol. rxn04482, no gene assigned.

Bisphenol degradation
- Acetate + Quinol → H2O + 4-Hydroxyphenylacetate in the cytosol. aryl-ester hydrolase (EC 3.1.1.2), no gene assigned.

Naphthalene degradation
- NADH + H+ + 1-Naphthaldehyde → NAD + 1-Naphthalenemethanol in the cytosol. alcohol:NAD+ oxidoreductase (EC 1.1.1.1), no gene assigned.
- NADH + H+ + 2-Naphthaldehyde → NAD + (2-Naphthyl)methanol in the cytosol. alcohol:NAD+ oxidoreductase (EC 1.1.1.1), no gene assigned.

oxalate degradation II
- Oxalate + Formyl-CoA ⇌ Formate + Oxalyl-CoA in the cytosol. formyl-CoA:oxalate CoA-transferase (EC 2.8.3.16), no gene assigned.

long-chain fatty acid activation
- ATP + CoA + H+ + Myristic acid → PPi + AMP + Myristoyl-CoA in the cytosol. fatty-acid--CoA ligase (tetradecanoate) (EC 6.2.1.3), no gene assigned.

N-Glycan biosynthesis
- GDP-mannose + Dolichyl phosphate ⇌ GDP + Dolichyl phosphate D-mannose in the cytosol. GDPmannose:dolichyl-phosphate O-beta-D-mannosyltransferase (EC 2.4.1.83), no gene assigned.

S-adenosyl-L-methionine cycle I
- S-Ribosylhomocysteine → Homocysteine + 4-5-dihydroxy-2-3-pentanedione in the cytosol. S-(5-deoxy-D-ribos-5-yl)-L-homocysteine homocysteine-lyase (EC 4.4.1.21), no gene assigned.

Ether lipid metabolism
- NADPH + H+ + O-Alkylglycerone phosphate → NADP + 1-Alkyl-sn-glycero-3-phosphate in the cytosol. rxn06663 (EC 1.1.1.101), no gene assigned.
- Acyl-CoA + 1-Alkyl-sn-glycero-3-phosphate → CoA + 2-Acyl-1-alkyl-sn-glycero-3-phosphate in the cytosol. Acetyl-CoA:1-alkyl-sn-glycero-3-phosphate 2-O-acetyltransferase (EC 2.3.1.51), no gene assigned.

Glycosphingolipid biosynthesis - ganglio series
- H2O + GM2 → N-Acetyl-D-chondrosamine + GM3 in the cytosol. N-Acetyl-D-galactosaminyl-(N-acetylneuraminyl)-D-galactosyl-D- (EC 3.2.1.52), no gene assigned.

Penicillin and cephalosporin biosynthesis
- H2O + Penam → H+ + Penicilloic acid in the cytosol. Penicillin hydrolase (EC 3.5.2.6), no gene assigned.

UREA CYCLE
- 2 ATP + NH3 + H2CO3 → 2 ADP + Phosphate + H+ + Carbamoylphosphate in the cytosol. rxn07456 (EC 6.3.5.5), no gene assigned.

vancomycin resistance I
- H2O + Ala-Ala ⇌ 2 D-Alanine in the cytosol. D-Ala-D-Ala dipeptidase (EC 3.4.13.22, 3.4.17.14), no gene assigned.

Ascorbate and aldarate metabolism
- H2O + L-Galactose 1-phosphate → Phosphate + H+ + L-Galactose in the cytosol. rxn07489 (EC 3.1.3.-), no gene assigned.
- H2O + L-Ascorbate 6-phosphate → 3-keto-L-gulonate-6-phosphate in the cytosol. L-ascorbate 6-phosphate lactonase (EC 3.1.1.-), no gene assigned.

Biosynthesis of unsaturated fatty acids
- NADPH + H+ + 3-Oxostearoyl-CoA → NADP + 3-Hydroxystearoyl-CoA in the cytosol. rxn07573 (EC 1.1.1.-), no gene assigned.

heptadecane biosynthesis
- ATP + H+ + ocdca + ACP ⇌ PPi + AMP + Octadecanoyl-ACP in the cytosol. acyl-[acyl-carrier-protein] synthetase  (n-C18:0) (EC 6.2.1.20), no gene assigned.

9-decynoate biosynthesis
- ATP + H+ + Decanoate + ACP ⇌ PPi + AMP + Decanoyl-ACP in the cytosol. acyl-[acyl-carrier-protein] synthetase  (n-C10:0) (EC 6.2.1.20), no gene assigned.

enterobacterial common antigen biosynthesis
- UDP-N-acetylglucosamine + Undecaprenylphosphate ⇌ UMP + Undecaprenyl diphospho N-acetyl-glucosamine in the cytosol. UDP-N-acetylglucosamine:undecaprenylphosphate N-acetylglucosamine -1-phosphate transferase (EC 2.7.8.33), no gene assigned.

superpathway of cytosolic glycolysis (plants), pyruvate dehydrogenase and TCA cycle
- NAD + CoA + 2-Oxoglutarate → NADH + CO2 + Succinyl-CoA in the cytosol. 2-Oxogluterate dehydrogenase (EC 1.2.4.2, 1.8.1.4, 2.3.1.61), no gene assigned.

superpathway of fatty acid biosynthesis II (plant)
- NADH + H+ + (2E)-Hexadecenoyl-[acp] → NAD + Palmitoyl-ACP in the cytosol. enoyl-[acyl-carrier-protein] reductase (NADH) (n-C16:0) (EC 1.3.1.9), no gene assigned.
- H2O + Palmitoyl-ACP → H+ + Palmitate + ACP in the cytosol. fatty-acyl-ACP hydrolase (EC 3.1.2.14), no gene assigned.

superpathway of branched chain amino acid biosynthesis
- NADPH + H+ + 2-Aceto-2-hydroxybutanoate → NADP + 2,3-Dihydroxy-3-methylvalerate in the cytosol. ketol-acid reductoisomerase (2-Acetolactate) (EC 1.1.1.86), no gene assigned.

spermine and spermidine degradation I
- Acetyl-CoA + Spermidine → CoA + H+ + N1-Acetylspermidine in the cytosol. Spermidine acetyltransferase (EC 2.3.1.57), no gene assigned.

superpathway of phospholipid biosynthesis I (bacteria)
- Glycerol-3-phosphate + strcoa → CoA + 1-octadecanoyl-sn-glycerol 3-phosphate in the cytosol. stearoyl-glycerol-3-phosphate O-acyltransferase (EC 2.3.1.15), no gene assigned.

1,5-anhydrofructose degradation
- NADPH + H+ + 1,5-Anhydro-D-fructose → NADP + 1,5-Anhydro-D-mannitol in the cytosol. 1,5-anhydro-D-mannitol:NADP+ oxidoreductase (EC 1.1.1.292), no gene assigned.

Drug metabolism - cytochrome P450
- GSH + Aldophosphamide ⇌ H2O + 4-Glutathionyl cyclophosphamide in the cytosol. aldophosphamide:glutathione R-transferase (EC 2.5.1.18), no gene assigned.

Fluorobenzoate degradation
- GSH + R-CN ⇌ H+ + HCN + R-S-Glutathione in the cytosol. Glutathione S-transferase (EC 2.5.1.18), no gene assigned.

Chloroalkane and chloroalkene degradation
- NAD + trans-3-Chloro-2-propene-1-ol ⇌ NADH + H+ + 3-Chloroallyl aldehyde in the cytosol. trans-3-Chloro-2-propene-1-ol:NAD+ oxidoreductase (EC 1.1.1.1), no gene assigned.
- NAD + cis-3-Chloro-2-propene-1-ol ⇌ NADH + H+ + cis-3-Chloroallyl aldehyde in the cytosol. cis-3-Chloro-2-propene-1-ol:NAD+ oxidoreductase (EC 1.1.1.1), no gene assigned.

ketogluconate metabolism
- NADP + L-Sorbosonate ⇌ NADPH + H+ + 2,5-diketo-D-gluconate in the cytosol. 2-dehydro-L-idonate:NADP+ 5-oxidoreductase (EC 1.1.1.274), no gene assigned.

ATP biosynthesis
- ADP [cytosol] + Phosphate [cytosol] + 4 H+ [extracellularC] → H2O [cytosol] + ATP [cytosol] + 3 H+ [cytosol]. ATP synthase (four protons for one ATP) (periplasm) (EC 3.6.3.14, 7.1.2.2), no gene assigned.

L-leucine degradation I
- ADP + Phosphate + Isovaleryl-CoA → ATP + CoA + Isovaleric acid in the cytosol. 4-Methyl-2-oxopentanoate:NAD+ oxidoreductase (EC 1.2.1.25), no gene assigned.